Organism: Cajanus Cajan
Source: PigeonpeaCyc enzyme list, placed on PMN pathways by enzyme name (computationally predicted pathway/genome database)

Reaction steps:
1. D-ribulose 5-phosphate => aldehydo-D-arabinose 5-phosphate (EC 5.3.1.13)
   enzyme: D-arabinose 5-phosphate isomerase, encoded by CAJAN_09702.1
2. aldehydo-D-arabinose 5-phosphate <=> D-arabinofuranose 5-phosphate (spontaneous)
3. D-arabinofuranose 5-phosphate + H2O + phosphoenolpyruvate => 3-deoxy-D-manno-octulosonate 8-phosphate + phosphate (EC 2.5.1.55)
   enzyme: 3-deoxy-D-manno-octulosonate 8-phosphate synthase, encoded by CAJAN_34366.1
4. 3-deoxy-D-manno-octulosonate 8-phosphate + H2O => 3-deoxy-α-D-manno-2-octulosonate + phosphate (EC 3.1.3.45)
   no enzyme is linked to this step in the database
5. 3-deoxy-α-D-manno-2-octulosonate + CTP => CMP-3-deoxy-β-D-manno-octulosonate + diphosphate (EC 2.7.7.38)
   enzyme: 3-deoxy-manno-octulosonate cytidylyltransferase, encoded by CAJAN_30469.1, CAJAN_48364.1

Genes (4): CAJAN_09702.1, CAJAN_34366.1, CAJAN_30469.1, CAJAN_48364.1

Pathway name: CMP-3-deoxy-D-manno-octulosonate biosynthesis

Identifier: PWY-1269
Synonyms: CMP-Kdo biosynthesis I
Pathway class: CMP-3-deoxy-D-manno-octulosonate Biosynthesis
Linked pathways: CMP-3-deoxy-β-D-manno-octulosonate -> Kdo transfer to lipid IVA I
Evidence in the reference record: experimental

Summary (from the reference record of this pathway):
This pathway is almost identical to CMP-KDO biosynthesis II (from D-arabinose 5-phosphate), were it not for the first step (D-arabinose 5-phosphate ← D-ribulose 5-phosphate) which has not been shown to exist in plants yet. The existence of a potential arabinose 5-phosphate isomerase has however been postulated, and a gene sharing sequence homology with the E. coli gene (kdsD) encoding this enzyme has been brought forward [PMID 15070398].
